Malonyl-CoA biosynthesis in Clostridium saccharoperbutylacetonicum N1-4(HMT)

Class: Lipid metabolism. Proteins placed by automatic annotation (unreviewed entries).

Sub-pathway: malonyl-CoA from acetyl-CoA
Step 1 of 1: biotin carboxylase (EC 6.3.4.14). Genes: accC1 (Cspa_c11690, M1LPY8), accC2 (Cspa_c29310, M1MZ69)
  N(6)-biotinyl-L-lysyl-[protein] + hydrogencarbonate + ATP = N(6)-carboxybiotinyl-L-lysyl-[protein] + ADP + phosphate + H(+) [RHEA:13501]
Step 1 of 1: acetyl-CoA carboxytransferase (EC 2.1.3.15). Genes: accA2 (Cspa_c29330, M1MFK1), accD1 (Cspa_c11700, M1MJB8), accD2 (Cspa_c29320, M1MK71), accA1 (Cspa_c11710, M1MTR8)
  N(6)-carboxybiotinyl-L-lysyl-[protein] + acetyl-CoA = N(6)-biotinyl-L-lysyl-[protein] + malonyl-CoA [RHEA:54728]
